# Tryptophan metabolism - Geobacter sulfurreducens PCA
KEGG pathway gsu00380
Organism: Geobacter sulfurreducens PCA (Prokaryotes > Bacteria > Thermodesulfobacteriota > Geobacter)
Genes are placed on KEGG's reference pathway by orthology. The organism may not use every step.
Class: Metabolism > Amino acid metabolism

Reactions:
* L-Formylkynurenine => L-Kynurenine. L-Formylkynurenine + H2O <=> Formate + L-Kynurenine (R01959, EC 3.5.1.9). Catalysed by arylformamidase: GSU3349.
* 3-Hydroxyanthranilate => Cinnavalininate. 2 3-Hydroxyanthranilate + 4 Oxygen <=> Cinnavalininate + 2 Superoxide + 2 Hydrogen peroxide + 2 H+ (R02670, EC 1.11.1.21). Catalysed by catalase-peroxidase: katG (GSU2100).
* Formylanthranilate => Anthranilate. Formylanthranilate + H2O <=> Formate + Anthranilate (R00988, EC 3.5.1.9). Catalysed by arylformamidase: GSU3349.
* 2-Oxoadipate => Glutaryl-CoA. 2-Oxoadipate + CoA + NAD+ <=> Glutaryl-CoA + CO2 + NADH + H+ (R01933, EC 1.2.1.-). Catalysed by dihydrolipoyl dehydrogenase: lpdA-1 (GSU2446), lpdA-2 (GSU2588); 2-oxoglutarate dehydrogenase E2 component (dihydrolipoamide succinyltransferase): sucB (GSU2448).
* 5-Hydroxy-N-formylkynurenine => 5-Hydroxykynurenine. 5-Hydroxy-N-formylkynurenine + H2O <=> 5-Hydroxykynurenine + Formate (R04911, EC 3.5.1.9). Catalysed by arylformamidase: GSU3349.
